Pathway: D-Amino acid metabolism - Lelliottia amnigena
KEGG pathway laz00470
Organism: Lelliottia amnigena (Prokaryotes > Bacteria > Enterobacteria > Lelliottia)
The steps and any description are KEGG's general ones. This genome's genes are matched to them by orthology.
Class: Metabolism > Metabolism of other amino acids

[Reactions]
L-Arginine <=> D-Arginine (R00567, EC 5.1.1.10). Catalysed by amino-acid racemase: A8A57_17050.
L-Alanine <=> D-Alanine (R00401, EC 5.1.1.1). Catalysed by alanine racemase: A8A57_01510, A8A57_12285.
D-Alanine => D-Alanyl-D-alanine. ATP + 2 D-Alanine <=> ADP + Orthophosphate + D-Alanyl-D-alanine (R01150, EC 6.3.2.4). Catalysed by D-alanine-D-alanine ligase: ddl (A8A57_03665), A8A57_04505.
L-Glutamine <=> D-Glutamine (R00579, EC 5.1.1.10). Catalysed by amino-acid racemase: A8A57_17050.
D-Glutamine => D-Glutamate. D-Glutamine + H2O <=> D-Glutamate + Ammonia (R01579, EC 3.5.1.2). Catalysed by glutaminase: A8A57_10670.
D-Glutamate => UDP-N-acetylmuramoyl-L-alanyl-D-glutamate. ATP + UDP-N-acetylmuramoyl-L-alanine + D-Glutamate <=> ADP + Orthophosphate + UDP-N-acetylmuramoyl-L-alanyl-D-glutamate (R02783, EC 6.3.2.9). Catalysed by UDP-N-acetylmuramoylalanine--D-glutamate ligase: A8A57_03645.
N-Acetyl-D-glutamate <=> N-Acetyl-L-glutamate (R13097, EC 5.1.1.25). Catalysed by L-Ala-D/L-Glu epimerase / N-acetyl-D-glutamate racemase: A8A57_11530.
L-Glutamate <=> D-Glutamate (R00260, EC 5.1.1.3). Catalysed by glutamate racemase: A8A57_20955.
L-Serine <=> D-Serine (R00589, EC 5.1.1.10). Catalysed by amino-acid racemase: A8A57_17050.
D-Serine <=> Pyruvate. D-Serine <=> Pyruvate + Ammonia (R00221, EC 4.3.1.18). Catalysed by D-serine dehydratase: A8A57_00335.
L-Ornithine <=> D-Ornithine (R00672, EC 5.1.1.10). Catalysed by amino-acid racemase: A8A57_17050.
D-Phenylalanine => Phenylpyruvate. D-Phenylalanine + H2O + Quinone <=> Phenylpyruvate + Ammonia + Hydroquinone (R01374, EC 1.4.5.1). Catalysed by D-amino-acid dehydrogenase: A8A57_12290.
L-Cysteine <=> D-Cysteine (R00903, EC 5.1.1.10). Catalysed by amino-acid racemase: A8A57_17050.
D-Cysteine => Pyruvate. D-Cysteine + H2O <=> Hydrogen sulfide + Ammonia + Pyruvate (R01874, EC 4.4.1.15). Catalysed by D-cysteine desulfhydrase: A8A57_13315.
LL-2,6-Diaminoheptanedioate <=> meso-2,6-Diaminoheptanedioate (R02735, EC 5.1.1.7). Catalysed by diaminopimelate epimerase: A8A57_20725.
meso-2,6-Diaminoheptanedioate => L-Lysine. meso-2,6-Diaminoheptanedioate <=> L-Lysine + CO2 (R00451, EC 4.1.1.20). Catalysed by diaminopimelate decarboxylase: A8A57_17040.
L-Lysine <=> D-Lysine (R00460, EC 5.1.1.10). Catalysed by amino-acid racemase: A8A57_17050.
